Pentose phosphate pathway - Phaeobacter bryozoorum
KEGG pathway pbrz00030
Organism: Phaeobacter bryozoorum (Prokaryotes > Bacteria > Alphaproteobacteria > Phaeobacter)
The steps and any description are KEGG's general ones. This genome's genes are matched to them by orthology.
Only part of this genome's gene assignments is listed here.
Class: Metabolism > Carbohydrate metabolism

## Reactions
* D-Ribulose 5-phosphate <=> D-Ribose 5-phosphate. D-Ribose 5-phosphate <=> D-Ribulose 5-phosphate (R01056, EC 5.3.1.6). Catalysed by ribose 5-phosphate isomerase A: rpiA (ACEQPH_07420).

## Modules complete in this genome
* Pentose phosphate pathway, non-oxidative phase, fructose-6P => ribose-5P (M00007)
